Pathway: Degradation of flavonoids - Leifsonia shinshuensis
KEGG pathway lse00946
Organism: Leifsonia shinshuensis (Prokaryotes > Bacteria > Actinomycetota > Leifsonia)
The steps and any description are KEGG's general ones. This genome's genes are matched to them by orthology.
Only part of this genome's gene assignments is listed here.
Class: Metabolism > Biosynthesis of other secondary metabolites

Reactions
Daidzin => Daidzein. Daidzin + H2O <=> Daidzein + beta-D-Glucose (R13051, EC 3.2.1.21). Catalysed by beta-glucosidase: F1C12_08845, F1C12_12010, F1C12_15075, F1C12_16030, F1C12_17155; beta-glucosidase: F1C12_13260, F1C12_18625, F1C12_20855.
Genistin => Genistein. Genistin + H2O <=> Genistein + beta-D-Glucose (R13052, EC 3.2.1.21). Catalysed by beta-glucosidase: F1C12_08845, F1C12_12010, F1C12_15075, F1C12_16030, F1C12_17155; beta-glucosidase: F1C12_13260, F1C12_18625, F1C12_20855.
Rutin => Isoquercitrin. Rutin + H2O <=> Isoquercitrin + beta-L-Rhamnose (R13063, EC 3.2.1.40). Catalysed by alpha-L-rhamnosidase: F1C12_13350.
Isoquercitrin => Quercetin. Isoquercitrin + H2O <=> Quercetin + beta-D-Glucose (R13065, EC 3.2.1.21). Catalysed by beta-glucosidase: F1C12_08845, F1C12_12010, F1C12_15075, F1C12_16030, F1C12_17155; beta-glucosidase: F1C12_13260, F1C12_18625, F1C12_20855.
Naringin => Naringenin 7-O-beta-D-glucoside. Naringin + H2O <=> Naringenin 7-O-beta-D-glucoside + beta-L-Rhamnose (R13064, EC 3.2.1.40). Catalysed by alpha-L-rhamnosidase: F1C12_13350.
Naringenin 7-O-beta-D-glucoside => Naringenin. Naringenin 7-O-beta-D-glucoside + H2O <=> Naringenin + beta-D-Glucose (R13081, EC 3.2.1.21). Catalysed by beta-glucosidase: F1C12_08845, F1C12_12010, F1C12_15075, F1C12_16030, F1C12_17155; beta-glucosidase: F1C12_13260, F1C12_18625, F1C12_20855.
